IMP biosynthesis via salvage pathway in Bacteroides ovatus

Class: Purine metabolism. Proteins placed by automatic annotation (unreviewed entries).

Sub-pathway: IMP from hypoxanthine
Step 1 of 1: hypoxanthine phosphoribosyltransferase (EC 2.4.2.8). Genes: hpt (F3D66_28995, A0A1Y4Q061)
  GMP + diphosphate = guanine + 5-phospho-alpha-D-ribose 1-diphosphate [RHEA:25424]
  IMP + diphosphate = hypoxanthine + 5-phospho-alpha-D-ribose 1-diphosphate [RHEA:17973]
